Sphingolipid metabolism - Shewanella psychrotolerans
KEGG pathway spsj00600
Organism: Shewanella psychrotolerans (Prokaryotes > Bacteria > other Gammaproteobacteria > Shewanella)
Derived from the reference map by orthology, which does not show that the pathway is active here.
Only part of this genome's gene assignments is listed here.
Class: Metabolism > Lipid metabolism

Reactions
* Gangliotriaosylceramide-II3 sulfate => Lactosylceramide sulfate. Gangliotriaosylceramide-II3 sulfate + H2O <=> Lactosylceramide sulfate + N-Acetyl-D-galactosamine (R12963, EC 3.2.1.52). Catalysed by hexosaminidase: K0I62_14465.
* Globoside => alpha-D-Galactosyl-(1->4)-beta-D-galactosyl-(1->4)-beta-D-glucosyl-(1<->1)-ceramide. alpha-D-Galactosyl-(1->4)-beta-D-galactosyl-(1->4)-beta-D-glucosyl-(1<->1)-ceramide + N-Acetyl-D-galactosamine <=> Globoside + H2O (R04184, EC 3.2.1.52). Catalysed by hexosaminidase: K0I62_14465.
* N-Acetyl-D-galactosaminyl-(N-acetylneuraminyl)-D-galactosyl-D-glucosylceramide => GM3. N-Acetyl-D-galactosaminyl-(N-acetylneuraminyl)-D-galactosyl-D-glucosylceramide + H2O <=> GM3 + N-Acetyl-D-galactosamine (R04586, EC 3.2.1.52). Catalysed by hexosaminidase: K0I62_14465.
* GA2 => Lactosylceramide. GA2 + H2O <=> Lactosylceramide + N-Acetyl-D-galactosamine (R03492, EC 3.2.1.52). Catalysed by hexosaminidase: K0I62_14465.
